One subsystem of KBase model GCF_000496595.1, a genome-scale metabolic model of Candidatus Liberibacter americanus str. Sao Paulo: 13 reactions and 12 genes.
The model file names no subsystems; reactions are grouped by the subsystem or pathway that their identifiers have in BiGG, VMH, KEGG or MetaCyc, so a group may be only a fragment of its pathway.

1. ATP:oxaloacetate carboxy-lyase (transphosphorylating;phosphoenolpyruvate-forming), EC 4.1.1.49
   ATP + Oxaloacetate -> ADP + CO2 + Phosphoenolpyruvate  (cytosol)
   Genes: LAM_RS00645

2. ATP:pyruvate 2-O-phosphotransferase, EC 2.7.1.40
   ATP + Pyruvate <-> ADP + Phosphoenolpyruvate + H+  (cytosol)
   Genes: LAM_RS00345

3. 2-phospho-D-glycerate hydro-lyase (phosphoenolpyruvate-forming), EC 4.2.1.11
   2-Phospho-D-glycerate <-> H2O + Phosphoenolpyruvate  (cytosol)
   Genes: LAM_RS01580

4. D-Glyceraldehyde-3-phosphate:NAD+ oxidoreductase(phosphorylating), EC 1.2.1.12, 1.2.1.59
   NAD + Phosphate + Glyceraldehyde3-phosphate <-> NADH + H+ + 1,3-Bisphospho-D-glycerate  (cytosol)
   Genes: LAM_RS00105

5. ATP:3-phospho-D-glycerate 1-phosphotransferase, EC 2.7.2.3
   ATP + 3-Phosphoglycerate <-> ADP + 1,3-Bisphospho-D-glycerate  (cytosol)
   Genes: LAM_RS00100

6. D-glyceraldehyde-3-phosphate aldose-ketose-isomerase, EC 5.3.1.1
   Glyceraldehyde3-phosphate <-> Glycerone-phosphate  (cytosol)
   Genes: LAM_RS04070

7. ATP:beta-D-glucose 6-phosphotransferase, EC 2.7.1.1, 2.7.1.2
   ATP + beta-D-Glucose <-> ADP + H+ + beta-D-Glucose 6-phosphate  (cytosol)
   Genes: LAM_RS04245

8. 2-Phospho-D-glycerate 2,3-phosphomutase, EC 5.4.2.1, 5.4.2.11, 5.4.2.12
   2-Phospho-D-glycerate <-> 3-Phosphoglycerate  (cytosol)
   Genes: LAM_RS04235

9. alpha-D-Glucose 1-phosphate 1,6-phosphomutase, EC 5.4.2.2, 5.4.2.5
   Glucose-1-phosphate <-> D-glucose-6-phosphate  (cytosol)
   Genes: LAM_RS03085

10. Acetate:CoA ligase (ADP-forming), EC 6.2.1.13
   ATP + CoA + Acetate -> ADP + Phosphate + Acetyl-CoA  (cytosol)

11. acetyl-CoA:enzyme N6-(dihydrolipoyl)lysine S-acetyltransferase, EC 2.3.1.12
   Acetyl-CoA + Dihydrolipoamide <-> CoA + S-Acetyldihydrolipoamide  (cytosol)
   Genes: LAM_RS01560

12. 2-(alpha-Hydroxyethyl)thiamine diphosphate:lipoamide, EC 1.2.4.1
   Lipoamide + 2-Hydroxyethyl-ThPP <-> TPP + S-Acetyldihydrolipoamide  (cytosol)
   Genes: LAM_RS01565 and LAM_RS01570

13. pyruvate:thiamin diphosphate acetaldehydetransferase (decarboxylating), EC 1.2.4.1, 2.2.1.6, 4.1.1.1
   Pyruvate + TPP + H+ -> CO2 + 2-Hydroxyethyl-ThPP  (cytosol)
   Genes: LAM_RS01570 and LAM_RS01565

Subsystem: Glycolysis / Gluconeogenesis